Organism: Fictibacillus phosphorivorans. Proteins placed by automatic annotation (unreviewed entries).

Member: tRNA (guanine(46)-N(7))-methyltransferase (EC 2.1.1.33). Genes: trmB (ABE65_015870, A0A160IPF8), trmB (AWM68_10810, A0A161RT96)
  guanosine(46) in tRNA + S-adenosyl-L-methionine = N(7)-methylguanosine(46) in tRNA + S-adenosyl-L-homocysteine [RHEA:42708]

Pathway: N(7)-methylguanine-tRNA biosynthesis (trna modification) in Fictibacillus phosphorivorans.
